Pathway: Folate biosynthesis - Nocardioides marmotae
KEGG pathway nmar00790
Organism: Nocardioides marmotae (Prokaryotes > Bacteria > Actinomycetota > Nocardioides)
Genes are placed on KEGG's reference pathway by orthology. The organism may not use every step.
Only part of this genome's gene assignments is listed here.
Class: Metabolism > Metabolism of cofactors and vitamins

## Tetrahydrofolate biosynthesis, GTP => THF (module M00126, partly present)
Step 1: GTP => Formamidopyrimidine nucleoside triphosphate. GTP + H2O <=> Formamidopyrimidine nucleoside triphosphate (R00428, EC 3.5.4.16). Catalysed by GTP cyclohydrolase IA: folE (HPC71_01755).
Step 2: Formamidopyrimidine nucleoside triphosphate => 2,5-Diaminopyrimidine nucleoside triphosphate. Formamidopyrimidine nucleoside triphosphate + H2O <=> 2,5-Diaminopyrimidine nucleoside triphosphate + Formate (R05046, EC 3.5.4.16). Catalysed by GTP cyclohydrolase IA: folE.
Step 3: 2,5-Diaminopyrimidine nucleoside triphosphate <=> 2,5-Diamino-6-(5'-triphosphoryl-3',4'-trihydroxy-2'-oxopentyl)-amino-4-oxopyrimidine (R05048, EC 3.5.4.16). Catalysed by GTP cyclohydrolase IA: folE.
Step 4: 2,5-Diamino-6-(5'-triphosphoryl-3',4'-trihydroxy-2'-oxopentyl)-amino-4-oxopyrimidine => 7,8-Dihydroneopterin 3'-triphosphate. 7,8-Dihydroneopterin 3'-triphosphate + H2O <=> 2,5-Diamino-6-(5'-triphosphoryl-3',4'-trihydroxy-2'-oxopentyl)-amino-4-oxopyrimidine (R04639, EC 3.5.4.16). Catalysed by GTP cyclohydrolase IA: folE.
Step 5: 7,8-Dihydroneopterin 3'-triphosphate => Dihydroneopterin phosphate. Reaction R04638.
Step 6: Dihydroneopterin phosphate => 7,8-Dihydroneopterin. Reaction R04621.
Alternative to steps 5-6: 7,8-Dihydroneopterin 3'-triphosphate => 7,8-Dihydroneopterin. 7,8-Dihydroneopterin 3'-triphosphate + 3 H2O <=> 7,8-Dihydroneopterin + 3 Orthophosphate (R04620, EC 3.1.3.1). Catalysed by alkaline phosphatase D: HPC71_03695.
Step 7: 7,8-Dihydroneopterin => 6-(Hydroxymethyl)-7,8-dihydropterin. 7,8-Dihydroneopterin <=> Glycolaldehyde + 6-(Hydroxymethyl)-7,8-dihydropterin (R03504, EC 4.1.2.25). Catalysed by 7,8-dihydroneopterin aldolase/epimerase/oxygenase: folB (HPC71_01765).
Step 8: 6-(Hydroxymethyl)-7,8-dihydropterin => 6-Hydroxymethyl-7,8-dihydropterin diphosphate. ATP + 6-(Hydroxymethyl)-7,8-dihydropterin <=> AMP + 6-Hydroxymethyl-7,8-dihydropterin diphosphate (R03503, EC 2.7.6.3). Catalysed by 2-amino-4-hydroxy-6-hydroxymethyldihydropteridine diphosphokinase: folK (HPC71_01770).
Step 9: From the product of step 7: 6-(Hydroxymethyl)-7,8-dihydropterin => Dihydropteroate. 6-(Hydroxymethyl)-7,8-dihydropterin + 4-Aminobenzoate <=> Dihydropteroate + H2O (R03066, EC 2.5.1.15). Catalysed by dihydropteroate synthase: folP (HPC71_01760).
Step 10: From the product of step 8: 6-Hydroxymethyl-7,8-dihydropterin diphosphate => Dihydropteroate. 6-Hydroxymethyl-7,8-dihydropterin diphosphate + 4-Aminobenzoate <=> Diphosphate + Dihydropteroate (R03067, EC 2.5.1.15). Catalysed by dihydropteroate synthase: folP.
Step 11: Dihydropteroate => Dihydrofolate. Reaction R02237.
Step 12: Dihydrofolate <=> Tetrahydrofolate. Reaction R00936 or R00939.

## Further reactions
GTP => (8S)-3',8-Cyclo-7,8-dihydroguanosine 5'-triphosphate. GTP + S-Adenosyl-L-methionine + Reduced acceptor <=> (8S)-3',8-Cyclo-7,8-dihydroguanosine 5'-triphosphate + 5'-Deoxyadenosine + L-Methionine + Acceptor (R09394, EC 4.1.99.22). Catalysed by GTP 3',8-cyclase: moaA (HPC71_10030).
(8S)-3',8-Cyclo-7,8-dihydroguanosine 5'-triphosphate => Precursor Z. (8S)-3',8-Cyclo-7,8-dihydroguanosine 5'-triphosphate + H2O <=> Precursor Z + Diphosphate (R11372, EC 4.6.1.17). Catalysed by cyclic pyranopterin monophosphate synthase: moaC (HPC71_03175).
7,8-Dihydroneopterin => 7,8-Dihydroxanthopterin. 7,8-Dihydroneopterin + Oxygen <=> 7,8-Dihydroxanthopterin + Formate + Glycolaldehyde (R11037, EC 1.13.11.81). Catalysed by 7,8-dihydroneopterin aldolase/epimerase/oxygenase: folB.
7,8-Dihydroneopterin <=> 7,8-Dihydromonapterin (R11073, EC 5.1.99.8). Catalysed by 7,8-dihydroneopterin aldolase/epimerase/oxygenase: folB.
